# Fatty acid degradation - Leptospira iowaensis
KEGG pathway liow00071
Organism: Leptospira iowaensis (Prokaryotes > Bacteria > Spirochaetota > Leptospira)
Derived from the reference map by orthology, which does not show that the pathway is active here.
Only part of this genome's gene assignments is listed here.
Class: Metabolism > Lipid metabolism

Reactions:
  3-Oxopalmitoyl-CoA <=> Tetradecanoyl-CoA + Acetyl-CoA. Tetradecanoyl-CoA + Acetyl-CoA <=> CoA + 3-Oxopalmitoyl-CoA (R03991, EC 2.3.1.16). Catalysed by acetyl-CoA acyltransferase: AB3N60_08885.
  3-Oxotetradecanoyl-CoA <=> Lauroyl-CoA + Acetyl-CoA. Lauroyl-CoA + Acetyl-CoA <=> CoA + 3-Oxotetradecanoyl-CoA (R03858, EC 2.3.1.16). Catalysed by acetyl-CoA acyltransferase: AB3N60_08885.
  3-Oxododecanoyl-CoA <=> Decanoyl-CoA + Acetyl-CoA. Decanoyl-CoA + Acetyl-CoA <=> CoA + 3-Oxododecanoyl-CoA (R04742, EC 2.3.1.16). Catalysed by acetyl-CoA acyltransferase: AB3N60_08885.
  3-Oxodecanoyl-CoA <=> Octanoyl-CoA + Acetyl-CoA. Octanoyl-CoA + Acetyl-CoA <=> CoA + 3-Oxodecanoyl-CoA (R03778, EC 2.3.1.16). Catalysed by acetyl-CoA acyltransferase: AB3N60_08885.
  3-Oxooctanoyl-CoA <=> Hexanoyl-CoA + Acetyl-CoA. Hexanoyl-CoA + Acetyl-CoA <=> CoA + 3-Oxooctanoyl-CoA (R04747, EC 2.3.1.16). Catalysed by acetyl-CoA acyltransferase: AB3N60_08885.
  3-Oxohexanoyl-CoA <=> Butanoyl-CoA + Acetyl-CoA. Acetyl-CoA + Butanoyl-CoA <=> CoA + 3-Oxohexanoyl-CoA (R01177, EC 2.3.1.16). Catalysed by acetyl-CoA acyltransferase: AB3N60_08885.
  Acetoacetyl-CoA <=> Acetyl-CoA. 2 Acetyl-CoA <=> CoA + Acetoacetyl-CoA (R00238, EC 2.3.1.16). Catalysed by acetyl-CoA acyltransferase: AB3N60_08885.
  Hexadecanoic acid <=> Palmitoyl-CoA. ATP + Hexadecanoic acid + CoA <=> AMP + Palmitoyl-CoA + Diphosphate (R01280, EC 6.2.1.3). Catalysed by long-chain-fatty-acid---CoA ligase: AB3N60_14795.

Modules complete in this genome:
  beta-Oxidation, acyl-CoA synthesis (M00086)
